Threonine and Lysine Metabolism in Geodermatophilus saharensis DSM 45423
Subsystem of EMBL GEMs Geodermatophilus saharensis DSM 45423, a genome-scale metabolic model of Geodermatophilus saharensis DSM 45423. It holds 13 reactions and 20 genes.
The model file names no subsystems; reactions are grouped by the subsystem or pathway that their identifiers have in BiGG, VMH, KEGG or MetaCyc, so a group may be only a fragment of its pathway.

1. Aspartate kinase (ASPK), EC 2.7.2.4
   L-Aspartate + ATP ⇌ 4-Phospho-L-aspartate + ADP  (cytosol)
   Genes: WP_089406019.1

2. Aspartate-semialdehyde dehydrogenase (ASAD), EC 1.2.1.11
   L-Aspartate 4-semialdehyde + NADP+ + Phosphate ⇌ 4-Phospho-L-aspartate + H+ + NADPH  (cytosol)
   Genes: WP_089406018.1

3. L-allo-threonine dehydrogenase (ATHRDHr), EC 1.1.1.381
   L-Allo-threonine + NADP+ ⇌ L-2-Amino-3-oxobutanoate + H+ + NADPH  (cytosol)
   Genes: WP_089402025.1

4. Homoserine dehydrogenase (NADPH) (HSDy), EC 1.1.1.3
   L-Homoserine + NADP+ ⇌ L-Aspartate 4-semialdehyde + H+ + NADPH  (cytosol)
   Genes: WP_089402391.1

5. Dihydrodipicolinate synthase (DHDPS)
   L-Aspartate 4-semialdehyde + Pyruvate → 2,3-Dihydrodipicolinate + H+ + 2 H2O  (cytosol)
   Genes: WP_089403183.1 or WP_089406340.1

6. Dihydrodipicolinate reductase (NADPH) (DHDPRy), EC 1.3.1.26
   2,3-Dihydrodipicolinate + H+ + NADPH → NADP+ + 2,3,4,5-Tetrahydrodipicolinate  (cytosol)
   Genes: WP_089402568.1 or WP_089403228.1

7. Tetrahydrodipicolinate succinylase (THDPS), EC 2.3.1.117
   H2O + Succinyl-CoA + 2,3,4,5-Tetrahydrodipicolinate → CoA + N-Succinyl-2-L-amino-6-oxoheptanedioate  (cytosol)
   Genes: WP_089402200.1 or WP_089404600.1

8. Succinyldiaminopimelate transaminase (SDPTA), EC 2.6.1.17
   2-Oxoglutarate + N-Succinyl-LL-2,6-diaminoheptanedioate ⇌ L-Glutamate + N-Succinyl-2-L-amino-6-oxoheptanedioate  (cytosol)
   Genes: WP_089404597.1 or WP_089405529.1

9. Homoserine kinase (HSK), EC 2.7.1.39
   ATP + L-Homoserine → ADP + H+ + O-Phospho-L-homoserine  (cytosol)
   Genes: WP_089402393.1

10. Threonine synthase (THRS), EC 4.2.3.1
   H2O + O-Phospho-L-homoserine → Phosphate + L-Threonine  (cytosol)
   Genes: WP_089402392.1 or WP_089405185.1

11. Succinyl-diaminopimelate desuccinylase (SDPDS), EC 3.5.1.18
   H2O + N-Succinyl-LL-2,6-diaminoheptanedioate → LL-2,6-Diaminoheptanedioate + Succinate  (cytosol)
   Genes: WP_089404603.1 or WP_089405282.1 or WP_089405929.1

12. Diaminopimelate epimerase (DAPE), EC 5.1.1.7
   LL-2,6-Diaminoheptanedioate ⇌ Meso-2,6-Diaminoheptanedioate  (cytosol)
   Genes: WP_089404360.1

13. Diaminopimelate decarboxylase (DAPDC), EC 4.1.1.20
   Meso-2,6-Diaminoheptanedioate + H+ → CO2 + L-Lysine  (cytosol)
   Genes: WP_089402390.1